(S)-allantoin degradation in Streptantibioticus cattleyicolor NRRL 8057 = DSM 46488

Class: Nitrogen metabolism. Proteins placed by automatic annotation (unreviewed entries).

Sub-pathway: (S)-ureidoglycolate from allantoate (aminidohydrolase route)
Step 1 of 1: allantoicase (EC 3.5.3.4). Genes: alc (SCATT_47820, F8JXQ0)
  allantoate + H2O = (S)-ureidoglycolate + urea [RHEA:11016]
